Isopentenyl diphosphate biosynthesis via mevalonate pathway in Pseudo-nitzschia multistriata

Class: Isoprenoid biosynthesis. Proteins placed by automatic annotation (unreviewed entries).

Sub-pathway: isopentenyl diphosphate from (R)-mevalonate
Step 1 of 3: mevalonate kinase (EC 2.7.1.36). Genes: PSNMU_V1.4_AUG-EV-PASAV3_0051480 (A0A448Z8E5)
  (R)-mevalonate + ATP = (R)-5-phosphomevalonate + ADP + H(+) [RHEA:17065]

Not placed at a step:
Other members. Genes: PSNMU_V1.4_AUG-EV-PASAV3_0102160 (A0A448ZMQ1)
